A KEGG organism pathway
Organism: Candidatus Accumulibacter cognatus (Prokaryotes > Bacteria > Betaproteobacteria > Accumulibacter)
Derived from the reference map by orthology, which does not show that the pathway is active here.
Only part of this genome's gene assignments is listed here.

Reaction sequence 1 (genes listed for only part of it):
Step 1: Acetyl-CoA + Oxaloacetate <=> Citrate. Citrate + CoA <=> Acetyl-CoA + H2O + Oxaloacetate (R00351, EC 2.3.3.1, 2.3.3.5). Catalysed by citrate synthase: gltA (HWD57_01690), gltA (HWD57_07255); 2-methylcitrate synthase: prpC (HWD57_15640).
Step 2: Citrate <=> cis-Aconitate. Citrate <=> cis-Aconitate + H2O (R01325, EC 4.2.1.3). Catalysed by aconitate hydratase 2 / 2-methylisocitrate dehydratase: HWD57_21875; aconitate hydratase A / 2-methylisocitrate dehydratase: acnA (HWD57_10345).
Step 3: cis-Aconitate <=> Isocitrate. Isocitrate <=> cis-Aconitate + H2O (R01900, EC 4.2.1.3). Catalysed by aconitate hydratase 2 / 2-methylisocitrate dehydratase: HWD57_21875; aconitate hydratase A / 2-methylisocitrate dehydratase: acnA.
Step 4: Isocitrate => Glyoxylate. Isocitrate <=> Succinate + Glyoxylate (R00479, EC 4.1.3.1). Catalysed by isocitrate/methylisocitrate lyase: aceA (HWD57_21255).
Step 5: Acetyl-CoA + Glyoxylate => (S)-Malate. Reaction R00472 or R00473 then R10612.
Step 6: (S)-Malate <=> Oxaloacetate. Reaction R00342.

Further reactions:
* Crotonoyl-CoA => (2S)-Ethylmalonyl-CoA. (2S)-Ethylmalonyl-CoA + NADP+ <=> Crotonoyl-CoA + CO2 + NADPH + H+ (R09291, EC 1.3.1.85). Catalysed by crotonyl-CoA carboxylase/reductase: ccrA (HWD57_21410).
* (2R)-Ethylmalonyl-CoA <=> (2S)-Methylsuccinyl-CoA (R09292, EC 5.4.99.63). Catalysed by ethylmalonyl-CoA mutase: HWD57_21420.
* 2-Methylfumaryl-CoA => L-erythro-3-Methylmalyl-CoA. L-erythro-3-Methylmalyl-CoA <=> 2-Methylfumaryl-CoA + H2O (R05076, EC 4.2.1.148). Catalysed by 2-methylfumaryl-CoA hydratase: HWD57_21465.
* Propanoyl-CoA => (S)-Methylmalonyl-CoA. ATP + Propanoyl-CoA + HCO3- <=> ADP + Orthophosphate + (S)-Methylmalonyl-CoA (R01859, EC 6.4.1.3). Catalysed by propionyl-CoA carboxylase alpha subunit: accC (HWD57_05060).
* (R)-Methylmalonyl-CoA <=> Succinyl-CoA (R00833, EC 5.4.99.2). Catalysed by methylmalonyl-CoA mutase: scpA (HWD57_05075).
* D-Ribulose 1,5-bisphosphate => 2-Phosphoglycolate + 3-Phospho-D-glycerate. D-Ribulose 1,5-bisphosphate + Oxygen <=> 3-Phospho-D-glycerate + 2-Phosphoglycolate (R03140, EC 4.1.1.39). Catalysed by ribulose-bisphosphate carboxylase large chain: HWD57_02215.
* Glycolate + Oxygen <=> Glyoxylate + Hydrogen peroxide (R00475, EC 1.1.3.15). Catalysed by glycolate dehydrogenase FAD-linked subunit: HWD57_01005; glycolate dehydrogenase FAD-binding subunit: glcE (HWD57_01000); glycolate dehydrogenase iron-sulfur subunit: glcF (HWD57_00995).
* Glycine => L-Serine. 5,10-Methylenetetrahydrofolate + Glycine + H2O <=> Tetrahydrofolate + L-Serine (R00945, EC 2.1.2.1). Catalysed by glycine hydroxymethyltransferase: HWD57_07285.
* Glycine => Ammonia. Glycine + Tetrahydrofolate + NAD+ <=> 5,10-Methylenetetrahydrofolate + Ammonia + CO2 + NADH + H+ (R01221, EC 1.4.1.27). Catalysed by glycine cleavage system P protein (glycine dehydrogenase): gcvP (HWD57_12940); glycine cleavage system T protein (aminomethyltransferase): gcvT (HWD57_12950); glycine cleavage system H protein: gcvH (HWD57_12945).
* Formate <=> CO2. Formate + NAD+ <=> H+ + CO2 + NADH (R00519, EC 1.17.1.9). Catalysed by formate dehydrogenase major subunit: fdhF (HWD57_12085).
* Glycolate => Glyoxylate. Glycolate + Acceptor <=> Glyoxylate + Reduced acceptor (R00476, EC 1.1.99.14). Catalysed by glycolate dehydrogenase FAD-linked subunit: HWD57_01005; glycolate dehydrogenase FAD-binding subunit: glcE; glycolate dehydrogenase iron-sulfur subunit: glcF.
* L-Glutamate => L-Glutamine. ATP + L-Glutamate + Ammonia <=> ADP + Orthophosphate + L-Glutamine (R00253, EC 6.3.1.2). Catalysed by glutamine synthetase: glnA (HWD57_14555).
* Acetate => Acetyl-CoA. ATP + Acetate + CoA <=> AMP + Diphosphate + Acetyl-CoA (R00235, EC 6.2.1.1). Catalysed by acetyl-CoA synthetase: acs (HWD57_02715), HWD57_19600.
* N-Formylderivatives => Formate. 10-Formyltetrahydrofolate + H2O <=> Formate + Tetrahydrofolate (R00944, EC 3.5.1.10). Catalysed by formyltetrahydrofolate deformylase: purU (HWD57_12065).
* meso-Tartaric acid <=> 2-Hydroxy-3-oxosuccinate. meso-Tartaric acid + NAD+ <=> 2-Hydroxy-3-oxosuccinate + NADH + H+ (R02545, EC 1.1.1.93). Catalysed by tartrate dehydrogenase/decarboxylase / D-malate dehydrogenase: HWD57_12475.
* (R,R)-Tartaric acid <=> 2-Hydroxy-3-oxosuccinate. (R,R)-Tartaric acid + NAD+ <=> 2-Hydroxy-3-oxosuccinate + NADH + H+ (R06180, EC 1.1.1.93). Catalysed by tartrate dehydrogenase/decarboxylase / D-malate dehydrogenase: HWD57_12475.

This pathway is Glyoxylate and dicarboxylate metabolism - Candidatus Accumulibacter cognatus.
KEGG pathway acog00630
Class: Metabolism > Carbohydrate metabolism

Modules complete in this genome:
* Glyoxylate cycle (M00012)
